Alanine, aspartate and glutamate metabolism in Candidatus Uzinura diaspidicola str. ASNER
Subsystem of Path2Models BMID000000142742, a genome-scale metabolic model of Candidatus Uzinura diaspidicola str. ASNER. It holds 9 reactions and 5 genes.
The model assigns no subsystems; reactions are grouped by the KEGG pathway of their KEGG reaction, so a group may be only a fragment of its pathway. Arrows are two-way because the pipeline did not curate directions.

1. hydrogen-carbonate:L-glutamine amido-ligase (ADP-forming, carbamate-phosphorylating), EC 6.3.5.5
   H2O + 2 ATP + L-glutamine zwitterion + bicarbonate ⇌ 2 H(+) + carbamoyl phosphate(2-) + 2 ADP + L-glutamate + phosphate  (intracellular)
   Genes: ASNER_233 or ASNER_234

2. L-Aspartate:2-oxoglutarate aminotransferase, EC 2.6.1.1
   oxaloacetate + L-glutamate ⇌ 2-oxoglutarate + L-aspartate(1-)  (intracellular)
   Genes: ASNER_271

3. L-glutamate:NAD+ oxidoreductase (transaminating), EC 1.4.1.14
   H(+) + NADH(2-) + 2-oxoglutarate + L-glutamine zwitterion ⇌ NAD(+) + 2 L-glutamate  (intracellular)
   Genes: ASNER_271

4. L-Glutamate:NADP+ oxidoreductase (transaminating), EC 1.4.1.13
   H(+) + 2-oxoglutarate + L-glutamine zwitterion + NADPH ⇌ NADP(+) + 2 L-glutamate  (intracellular)
   Genes: ASNER_271

5. L-glutamate:NAD+ oxidoreductase (deaminating), EC 1.4.1.2, 1.4.1.3, 1.4.1.4
   H2O + NAD(+) + L-glutamate ⇌ H(+) + NADH(2-) + NH4(+) + 2-oxoglutarate  (intracellular)
   Genes: ASNER_271

6. L-Glutamate:NADP+ oxidoreductase (deaminating), EC 1.4.1.13, 1.4.1.2, 1.4.1.3, 1.4.1.4
   H2O + NADP(+) + L-glutamate ⇌ H(+) + NH4(+) + 2-oxoglutarate + NADPH  (intracellular)
   Genes: ASNER_271

7. L-Alanine:2-oxoglutarate aminotransferase, EC 2.6.1.2
   pyruvate + L-glutamate ⇌ 2-oxoglutarate + L-alanine zwitterion  (intracellular)
   Genes: ASNER_271

8. L-Citrulline:L-aspartate ligase (AMP-forming), EC 6.3.4.5
   H(+) + diphosphate(3-) + AMP + (N(omega)-L-arginino)succinate(1-) ⇌ L-citrulline zwitterion + ATP + L-aspartate(1-)  (intracellular)
   Genes: ASNER_230

9. 2-(Nomega-L-arginino)succinate arginine-lyase (fumarate-forming), EC 4.3.2.1
   L-argininium(1+) + fumarate(2-) ⇌ (N(omega)-L-arginino)succinate(1-)  (intracellular)
   Genes: ASNER_031

Genes: ASNER_233, ASNER_234, ASNER_271, ASNER_230, ASNER_031